# Pyrimidine metabolism - Methylococcus sp. EFPC2
KEGG pathway meef00240
Organism: Methylococcus sp. EFPC2 (Prokaryotes > Bacteria > other Gammaproteobacteria > Methylococcus)
Genes are placed on KEGG's reference pathway by orthology. The organism may not use every step.
Only part of this genome's gene assignments is listed here.
Class: Metabolism > Nucleotide metabolism

[Pyrimidine deoxyribonucleotide biosynthesis, UDP => dTTP (module M00938, complete in this genome)]
1) UDP => dUDP. Reaction R02018.
2) dUDP <=> dUTP. ATP + dUDP <=> ADP + dUTP (R02331, EC 2.7.4.6). Catalysed by nucleoside-diphosphate kinase: ndk (JWZ97_17425).
3) dUTP => dUMP. dUTP + H2O <=> dUMP + Diphosphate (R02100, EC 3.6.1.23). Catalysed by dUTP diphosphatase: dut (JWZ97_15310).
4) dUMP => dTMP. dUMP + 5,10-Methylenetetrahydrofolate <=> Dihydrofolate + dTMP (R02101, EC 2.1.1.45). Catalysed by thymidylate synthase: JWZ97_13445.
5) dTMP => dTDP. ATP + dTMP <=> ADP + dTDP (R02094, EC 2.7.4.9). Catalysed by dTMP kinase: JWZ97_00660.
6) dTDP <=> dTTP. ATP + dTDP <=> ADP + dTTP (R02093, EC 2.7.4.6). Catalysed by nucleoside-diphosphate kinase: ndk.

[Further reactions]
* L-Glutamine => Carbamoyl phosphate. 2 ATP + L-Glutamine + HCO3- + H2O <=> 2 ADP + Orthophosphate + L-Glutamate + Carbamoyl phosphate (R00575, EC 6.3.5.5). Catalysed by carbamoyl-phosphate synthase large subunit: carB (JWZ97_09190); carbamoyl-phosphate synthase small subunit: carA (JWZ97_09195).
* N-Carbamoyl-L-aspartate <=> (S)-Dihydroorotate. (S)-Dihydroorotate + H2O <=> N-Carbamoyl-L-aspartate (R01993, EC 3.5.2.3). Catalysed by dihydroorotase: pyrC (JWZ97_18085).
* Orotate + 5-Phospho-alpha-D-ribose 1-diphosphate <=> Orotidine 5'-phosphate. Orotidine 5'-phosphate + Diphosphate <=> Orotate + 5-Phospho-alpha-D-ribose 1-diphosphate (R01870, EC 2.4.2.10). Catalysed by orotate phosphoribosyltransferase: pyrE (JWZ97_16450).
* Orotidine 5'-phosphate => UMP. Orotidine 5'-phosphate <=> UMP + CO2 (R00965, EC 4.1.1.23). Catalysed by orotidine-5'-phosphate decarboxylase: pyrF (JWZ97_08725).
* UDP <=> UTP. ATP + UDP <=> ADP + UTP (R00156, EC 2.7.4.6). Catalysed by nucleoside-diphosphate kinase: ndk.
* CTP <=> CDP. ATP + CDP <=> ADP + CTP (R00570, EC 2.7.4.6). Catalysed by nucleoside-diphosphate kinase: ndk.
* Uracil => UMP. UMP + Diphosphate <=> Uracil + 5-Phospho-alpha-D-ribose 1-diphosphate (R00966, EC 2.4.2.9). Catalysed by pyrimidine operon attenuation protein / uracil phosphoribosyltransferase: pyrR (JWZ97_10625).
* UMP => Uridine. UMP + H2O <=> Uridine + Orthophosphate (R00963, EC 3.1.3.5). Catalysed by 5'-nucleotidase: JWZ97_00205; 5'/3'-nucleotidase: surE (JWZ97_18755).
* dUMP => dUDP. ATP + dUMP <=> ADP + dUDP (R02098, EC 2.7.4.9). Catalysed by dTMP kinase: JWZ97_00660.
* dUMP => Deoxyuridine. dUMP + H2O <=> Deoxyuridine + Orthophosphate (R02102, EC 3.1.3.5). Catalysed by 5'-nucleotidase: JWZ97_00205; 5'/3'-nucleotidase: surE.
* dTMP => Thymidine. dTMP + H2O <=> Thymidine + Orthophosphate (R01569, EC 3.1.3.5). Catalysed by 5'-nucleotidase: JWZ97_00205; 5'/3'-nucleotidase: surE.
* dTTP => dTMP. dTTP + H2O <=> dTMP + Diphosphate (R11323, EC 3.6.1.9, 3.6.1.-). Catalysed by nucleoside triphosphate diphosphatase: mazG (JWZ97_13390); nucleoside triphosphate pyrophosphatase: maf (JWZ97_18120).
* UTP => UMP. UTP + H2O <=> UMP + Diphosphate (R00662, EC 3.6.1.9, 3.6.1.-). Catalysed by nucleoside triphosphate diphosphatase: mazG; nucleoside triphosphate pyrophosphatase: maf.
* CTP => CMP. CTP + H2O <=> CMP + Diphosphate (R00515, EC 3.6.1.9, 3.6.1.-). Catalysed by nucleoside triphosphate diphosphatase: mazG; nucleoside triphosphate pyrophosphatase: maf.
* CMP => Cytidine. CMP + H2O <=> Cytidine + Orthophosphate (R00511, EC 3.1.3.5). Catalysed by 5'-nucleotidase: JWZ97_00205; 5'/3'-nucleotidase: surE.
* dCDP <=> dCTP. ATP + dCDP <=> ADP + dCTP (R02326, EC 2.7.4.6). Catalysed by nucleoside-diphosphate kinase: ndk.
* dCMP => Deoxycytidine. dCMP + H2O <=> Deoxycytidine + Orthophosphate (R01664, EC 3.1.3.5). Catalysed by 5'-nucleotidase: JWZ97_00205; 5'/3'-nucleotidase: surE.
* 2'-Deoxy-5-hydroxymethylcytidine-5'-diphosphate => 2'-Deoxy-5-hydroxymethylcytidine-5'-triphosphate. 2'-Deoxy-5-hydroxymethylcytidine-5'-diphosphate + ATP <=> 2'-Deoxy-5-hydroxymethylcytidine-5'-triphosphate + ADP (R00139, EC 2.7.4.6). Catalysed by nucleoside-diphosphate kinase: ndk.
* P1,P4-Bis(5'-uridyl) tetraphosphate => UTP. P1,P4-Bis(5'-uridyl) tetraphosphate + H2O <=> UTP + UMP (R00969, EC 3.6.1.17). Catalysed by bis(5'-nucleosidyl)-tetraphosphatase: JWZ97_17525.
* 3'-UMP => Uridine. 3'-UMP + H2O <=> Uridine + Orthophosphate (R01877, EC 3.1.3.6). Catalysed by 5'/3'-nucleotidase: surE.
* 3'-CMP => Cytidine. 3'-CMP + H2O <=> Cytidine + Orthophosphate (R02370, EC 3.1.3.6). Catalysed by 5'/3'-nucleotidase: surE.

[Modules complete in this genome]
* Pyrimidine deoxyribonucleotide biosynthesis, UDP => dTTP (M00938)
